# Solute transport > channels > CorA family

Organism: Sorghum bicolor
Source: MapMan bin assignment (PLAZA 5.0)

Solute transport > channels > CorA family > metal cation transporter (MRS/MGT) (12):
- LOC8067267 (magnesium transporter MRS2-A, chloroplastic)
- Sobic.003G438000
- LOC8056141 (magnesium transporter MRS2-F)
- Sobic.006G085200
- LOC8075891 (magnesium transporter MRS2-C)
- LOC8060487 (magnesium transporter MRS2-I)
- LOC8060986 (magnesium transporter MRS2-E)
- LOC8080297 (putative magnesium transporter MRS2-D)
- LOC8057400 (putative magnesium transporter MRS2-H)
- LOC8060567 (putative magnesium transporter MRS2-D)
- LOC8069345 (magnesium transporter MRS2-B)
- LOC8058788 (putative magnesium transporter MRS2-G)

Solute transport > channels > CorA family > metal cation transporter (CorA) (3):
- LOC8061820 (uncharacterized LOC8061820)
- LOC8066143 (uncharacterized LOC8066143)
- Sobic.003G210000

Identifier: 24.3.3
Parent bin: Solute transport > channels
Child terms with annotated genes: Solute transport > channels > CorA family > metal cation transporter (MRS/MGT) (12); Solute transport > channels > CorA family > metal cation transporter (CorA) (3)
